L-tryptophan biosynthesis in Vreelandella aquamarina

Class: Amino-acid biosynthesis. Proteins placed by automatic annotation (unreviewed entries).

Sub-pathway: L-tryptophan from chorismate
Step 2 of 5: anthranilate phosphoribosyltransferase (EC 2.4.2.18). Genes: trpD (HMEPL2_38960, A0A0D7V2M9)
  N-(5-phospho-beta-D-ribosyl)anthranilate + diphosphate = 5-phospho-alpha-D-ribose 1-diphosphate + anthranilate [RHEA:11768]
Step 3 of 5: phosphoribosylanthranilate isomerase (EC 5.3.1.24). Genes: trpF (HMEPL2_07580, A0A6F8XBD8)
  N-(5-phospho-beta-D-ribosyl)anthranilate = 1-(2-carboxyphenylamino)-1-deoxy-D-ribulose 5-phosphate [RHEA:21540]
Step 4 of 5: indole-3-glycerol-phosphate synthase (EC 4.1.1.48). Genes: trpC (HMEPL2_38970, A0A1H8G023)
  1-(2-carboxyphenylamino)-1-deoxy-D-ribulose 5-phosphate + H(+) = (1S,2R)-1-C-(indol-3-yl)glycerol 3-phosphate + CO2 + H2O [RHEA:23476]
Step 5 of 5: tryptophan synthase (EC 4.2.1.20). Genes: trpA_1 (HMEPL2_07560, A0A1N6GIC5), trpB_1 (HMEPL2_07570, A0A6F8X856), trpA_2 (HMEPL2_12820, A0A6F8X971), trpB_2 (HMEPL2_12830, A0A6F8X9Q0)
  (1S,2R)-1-C-(indol-3-yl)glycerol 3-phosphate + L-serine = D-glyceraldehyde 3-phosphate + L-tryptophan + H2O [RHEA:10532]
